One subsystem of AGORA2 Hafnia alvei BIDMC 31, a genome-scale metabolic model of Hafnia alvei BIDMC 31, version 2.01: 3 reactions and 4 genes.
Reactions are grouped by the subsystem they have in other AGORA2 strains.

reaction | equation | compartment | EC | gene rule | PMID
Se-Adenosylselenohomocysteine Hydrolase | H2O + Se-Adenosylselenohomocysteine → Adenosine + Selenohomocysteine | cytoplasm | 3.3.1.1 | g.209992.CDS.1505 or g.209992.CDS.427 | -
Selanocystathionine Beta-Synthase | Selenohomocysteine + L-serine → H2O + Selenocystathionine | cytoplasm | 4.2.1.22 | g.209992.CDS.3586 | -
Selenophosphate Synthase | ATP + H2O + Selenide → AMP + phosphate + Selenophosphate | cytoplasm | 2.7.9.3 | g.209992.CDS.1140 | -

Genes: g.209992.CDS.1505, g.209992.CDS.427, g.209992.CDS.3586, g.209992.CDS.1140

Subsystem: Selenoamino acid metabolism